# Protein export - Afipia carboxidovorans OM4
KEGG pathway oco03060
Organism: Afipia carboxidovorans OM4 (Prokaryotes > Bacteria > Alphaproteobacteria > Afipia)
Derived from the reference map by orthology, which does not show that the pathway is active here.
Class: Genetic Information Processing > Folding, sorting and degradation

Genes
* secY (OCA4_c23090): preprotein translocase subunit SecY [K03076]
* OCA4_c17330: SecG family protein [K03075]
* secD (OCA4_c17770): protein-export membrane protein SecD [K03072]
* secF (OCA4_c17780): protein-export membrane protein SecF [K03074]
* yajC (OCA4_c17760): preprotein translocase YajC [K03210]
* oxaA (OCA4_c06090): inner membrane protein OxaA [K03217]
* secA (OCA4_c04260): preprotein translocase subunit SecA [K03070; EC 7.4.2.8]
* secB (OCA4_c01420): protein-export protein SecB [K03071]
* ffh (OCA4_c02510): signal recognition particle protein Ffh [K03106; EC 3.6.5.4]
* ftsY (OCA4_c02570): cell division protein FtsY [K03110]
* OCA4_c17650: tatA/E: Sec-independent protein translocase [K03116]
* tatB (OCA4_c17660): Sec-independent protein translocase protein TatB [K03117]
* tatC (OCA4_c17670): Sec-independent protein translocase protein TatC [K03118]
* lepB1 (OCA4_c21750): signal peptidase I [K03100; EC 3.4.21.89]
* lepB2 (OCA4_c32150): signal peptidase I [K03100; EC 3.4.21.89]
* lspA (OCA4_c08770): lipoprotein signal peptidase LspA [K03101; EC 3.4.23.36]
